Organism: Petunia axillaris
Source: MapMan bin assignment (PLAZA 5.0)

Genes assigned to this bin (3):
- Peaxi162Scf00979g00003
- Peaxi162Scf00152g00093
- Peaxi162Scf00299g00082

MapMan bin: Chromatin organisation > DNA methylation > RNA-directed DNA methylation (RdDM) pathway > downstream SUVH-DNAJ methylation reader complex > chaperone component DNAJ1/2
Identifier: 12.5.1.16.2
Parent bin: Chromatin organisation > DNA methylation > RNA-directed DNA methylation (RdDM) pathway > downstream SUVH-DNAJ methylation reader complex
